L-histidine biosynthesis in Phyllobacterium bourgognense

Class: Amino-acid biosynthesis. Proteins placed by automatic annotation (unreviewed entries).

Sub-pathway: L-histidine from 5-phospho-alpha-D-ribose 1-diphosphate
Step 1 of 9: ATP phosphoribosyltransferase (EC 2.4.2.17). Genes: C7476_101513 (A0A368ZBA4)
  1-(5-phospho-beta-D-ribosyl)-ATP + diphosphate = 5-phospho-alpha-D-ribose 1-diphosphate + ATP [RHEA:18473]
Step 2 of 9: phosphoribosyl-ATP diphosphatase (EC 3.6.1.31). Genes: hisE (C7476_104177, A0A368YW74)
  1-(5-phospho-beta-D-ribosyl)-ATP + H2O = 1-(5-phospho-beta-D-ribosyl)-5'-AMP + diphosphate + H(+) [RHEA:22828]
Step 3 of 9: phosphoribosyl-AMP cyclohydrolase (EC 3.5.4.19); phosphoribosyl-ATP diphosphatase (EC 3.6.1.31). Genes: hisI (C7476_10556, A0A368YTQ3)
  1-(5-phospho-beta-D-ribosyl)-5'-AMP + H2O = 1-(5-phospho-beta-D-ribosyl)-5-[(5-phospho-beta-D-ribosylamino)methylideneamino]imidazole-4-carboxamide [RHEA:20049]
  1-(5-phospho-beta-D-ribosyl)-ATP + H2O = 1-(5-phospho-beta-D-ribosyl)-5'-AMP + diphosphate + H(+) [RHEA:22828]
Step 4 of 9: 1-(5-phosphoribosyl)-5-[(5-phosphoribosylamino)methylideneamino]imidazole-4-carboxamide isomerase (EC 5.3.1.16). Genes: hisA (C7476_104175, A0A368YW46)
  1-(5-phospho-beta-D-ribosyl)-5-[(5-phospho-beta-D-ribosylamino)methylideneamino]imidazole-4-carboxamide = 5-[(5-phospho-1-deoxy-D-ribulos-1-ylimino)methylamino]-1-(5-phospho-beta-D-ribosyl)imidazole-4-carboxamide [RHEA:15469]
Step 5 of 9: imidazole glycerol-phosphate synthase (EC 4.3.2.10). Genes: hisF (C7476_104176, A0A368YW30)
  5-[(5-phospho-1-deoxy-D-ribulos-1-ylimino)methylamino]-1-(5-phospho-beta-D-ribosyl)imidazole-4-carboxamide + L-glutamine = D-erythro-1-(imidazol-4-yl)glycerol 3-phosphate + 5-amino-1-(5-phospho-beta-D-ribosyl)imidazole-4-carboxamide + L-glutamate + H(+) [RHEA:24793]
Step 5 of 9: imidazole glycerol-phosphate synthase (EC 4.3.2.10); glutaminase (EC 3.5.1.2). Genes: hisH (C7476_104174, A0A368YW34)
  5-[(5-phospho-1-deoxy-D-ribulos-1-ylimino)methylamino]-1-(5-phospho-beta-D-ribosyl)imidazole-4-carboxamide + L-glutamine = D-erythro-1-(imidazol-4-yl)glycerol 3-phosphate + 5-amino-1-(5-phospho-beta-D-ribosyl)imidazole-4-carboxamide + L-glutamate + H(+) [RHEA:24793]
  L-glutamine + H2O = L-glutamate + NH4(+) [RHEA:15889]
Step 6 of 9: imidazoleglycerol-phosphate dehydratase (EC 4.2.1.19). Genes: hisB (C7476_104172, A0A368YXX3)
  D-erythro-1-(imidazol-4-yl)glycerol 3-phosphate = 3-(imidazol-4-yl)-2-oxopropyl phosphate + H2O [RHEA:11040]
Step 7 of 9: histidinol-phosphate transaminase (EC 2.6.1.9). Genes: hisC (C7476_11390, A0A368YNZ4)
  L-histidinol phosphate + 2-oxoglutarate = 3-(imidazol-4-yl)-2-oxopropyl phosphate + L-glutamate [RHEA:23744]
Step 8 of 9: histidinol-phosphatase (EC 3.1.3.15). Genes: C7476_10612 (A0A368YRY4)
  L-histidinol phosphate + H2O = L-histidinol + phosphate [RHEA:14465]
Step 9 of 9: histidinol dehydrogenase (EC 1.1.1.23). Genes: hisD (C7476_101378, A0A368Z5E3)
  L-histidinol + 2 NAD(+) + H2O = L-histidine + 2 NADH + 3 H(+) [RHEA:20641]

Not placed at a step:
Other members. Genes: hisZ (C7476_101512, A0A368Z5L8)
